Solute transport > primary active transport > ABC superfamily > ABC2 family
Elaeis guineensis, MapMan bin assignment (PLAZA 5.0)

Identifier: 24.1.3.2
Parent bin: Solute transport > primary active transport > ABC superfamily
Child terms with annotated genes: Solute transport > primary active transport > ABC superfamily > ABC2 family > subfamily ABCA transporter (3); Solute transport > primary active transport > ABC superfamily > ABC2 family > subfamily ABCG transporter (42)

Solute transport > primary active transport > ABC superfamily > ABC2 family > subfamily ABCA transporter (3):
- p5.00_sc00028_p0014
- p5.00_sc00028_p0015
- p5.00_sc00104_p0078

Solute transport > primary active transport > ABC superfamily > ABC2 family > subfamily ABCG transporter (42):
p5.00_sc00001_p0146, p5.00_sc00001_p0368, p5.00_sc00001_p0718, p5.00_sc00008_p0009, p5.00_sc00008_p0110, p5.00_sc00012_p0190, p5.00_sc00022_p0063, p5.00_sc00039_p0044, p5.00_sc00043_p0023, p5.00_sc00045_p0168, p5.00_sc00049_p0115, p5.00_sc00051_p0070, p5.00_sc00059_p0044, p5.00_sc00061_p0016, p5.00_sc00065_p0027, p5.00_sc00068_p0038, p5.00_sc00069_p0163, p5.00_sc00078_p0001, p5.00_sc00084_p0009, p5.00_sc00088_p0044, p5.00_sc00097_p0055, p5.00_sc00099_p0126, p5.00_sc00104_p0017, p5.00_sc00104_p0018, p5.00_sc00104_p0019,
p5.00_sc00104_p0023, p5.00_sc00105_p0043, p5.00_sc00105_p0044, p5.00_sc00115_p0010, p5.00_sc00128_p0011, p5.00_sc00128_p0012, p5.00_sc00128_p0013, p5.00_sc00134_p0033, p5.00_sc00148_p0008, p5.00_sc00148_p0011, p5.00_sc00153_p0035, p5.00_sc00257_p0017, p5.00_sc00273_p0007, p5.00_sc00280_p0003, p5.00_sc00379_p0007, p5.00_sc00655_p0003, p5.00_sc03812_p0002
